A KEGG organism pathway
Organism: Halanaerobium hydrogeniformans (Prokaryotes > Bacteria > Clostridia > Halanaerobium)
Projected from a reference pathway through KEGG orthologs, so not all of it need apply to this organism.

Reaction sequence 1:
1. Octanoyl-[acp] => [Lipoyl-carrier protein E2]-N6-octanoyl-L-lysine. Octanoyl-[acp] + Lipoyl-carrier protein E2 <=> [Lipoyl-carrier protein E2]-N6-octanoyl-L-lysine + Acyl-carrier protein (R12427, EC 2.3.1.181). Catalysed by lipoyl(octanoyl) transferase: Halsa_2090.
2. [Lipoyl-carrier protein E2]-N6-octanoyl-L-lysine => Enzyme N6-(dihydrolipoyl)lysine. [Lipoyl-carrier protein E2]-N6-octanoyl-L-lysine + [Fe-S] cluster scaffold protein carrying a [4Fe-4S]2+ cluster + 2 S-Adenosyl-L-methionine + 2 Reduced [2Fe-2S] ferredoxin + 8 H+ <=> Enzyme N6-(dihydrolipoyl)lysine + [Fe-S] cluster scaffold protein + 2 Hydrogen sulfide + 4 Fe2+ + 2 L-Methionine + 2 5'-Deoxyadenosine + 2 Oxidized [2Fe-2S] ferredoxin (R12423, EC 2.8.1.8). Catalysed by lipoyl synthase: Halsa_2089.
3. From the substrate of step 1: Octanoyl-[acp] => [Glycine cleavage system H]-N6-octanoyl-L-lysine. Octanoyl-[acp] + Glycine cleavage system H <=> [Glycine cleavage system H]-N6-octanoyl-L-lysine + Acyl-carrier protein (R12428, EC 2.3.1.181). Catalysed by lipoyl(octanoyl) transferase: Halsa_2090.
4. [Glycine cleavage system H]-N6-octanoyl-L-lysine => Dihydrolipoylprotein. [Glycine cleavage system H]-N6-octanoyl-L-lysine + [Fe-S] cluster scaffold protein carrying a [4Fe-4S]2+ cluster + 2 S-Adenosyl-L-methionine + 2 Reduced [2Fe-2S] ferredoxin + 8 H+ <=> Dihydrolipoylprotein + [Fe-S] cluster scaffold protein + 2 Hydrogen sulfide + 4 Fe2+ + 2 L-Methionine + 2 5'-Deoxyadenosine + 2 Oxidized [2Fe-2S] ferredoxin (R12424, EC 2.8.1.8). Catalysed by lipoyl synthase: Halsa_2089.

Reaction sequence 2:
1. Glycine + Lipoylprotein <=> [Protein]-S8-aminomethyldihydrolipoyllysine + CO2 (R03425, EC 1.4.4.2). Catalysed by glycine cleavage system P protein (glycine dehydrogenase) subunit 1: Halsa_0792, Halsa_2378; glycine cleavage system P protein (glycine dehydrogenase) subunit 2: Halsa_0793, Halsa_2377.
2. [Protein]-S8-aminomethyldihydrolipoyllysine + Tetrahydrofolate <=> Dihydrolipoylprotein + 5,10-Methylenetetrahydrofolate + Ammonia (R04125, EC 2.1.2.10). Catalysed by glycine cleavage system T protein (aminomethyltransferase): Halsa_2380.
3. Dihydrolipoylprotein <=> Lipoylprotein. Dihydrolipoylprotein + NAD+ <=> Lipoylprotein + NADH + H+ (R03815, EC 1.8.1.4). Catalysed by dihydrolipoyl dehydrogenase: Halsa_0178, Halsa_0788.
4. From the substrate of step 2: Glycine + Tetrahydrofolate => Ammonia + 5,10-Methylenetetrahydrofolate. Glycine + Tetrahydrofolate + NAD+ <=> 5,10-Methylenetetrahydrofolate + Ammonia + CO2 + NADH + H+ (R01221, EC 1.4.1.27). Catalysed by glycine cleavage system P protein (glycine dehydrogenase) subunit 1: Halsa_0792, Halsa_2378; glycine cleavage system P protein (glycine dehydrogenase) subunit 2: Halsa_0793, Halsa_2377; dihydrolipoyl dehydrogenase: Halsa_0178, Halsa_0788; glycine cleavage system T protein (aminomethyltransferase): Halsa_2380; glycine cleavage system H protein: Halsa_2379.

Further reactions:
[Dihydrolipoyllysine-residue acetyltransferase] S-acetyldihydrolipoyllysine => Acetyl-CoA + Enzyme N6-(dihydrolipoyl)lysine. Acetyl-CoA + Enzyme N6-(dihydrolipoyl)lysine <=> CoA + [Dihydrolipoyllysine-residue acetyltransferase] S-acetyldihydrolipoyllysine (R02569, EC 2.3.1.12). Catalysed by pyruvate dehydrogenase E2 component (dihydrolipoyllysine-residue acetyltransferase): Halsa_0166, Halsa_0923, Halsa_2295.
Enzyme N6-(dihydrolipoyl)lysine <=> Enzyme N6-(lipoyl)lysine. Enzyme N6-(dihydrolipoyl)lysine + NAD+ <=> Enzyme N6-(lipoyl)lysine + NADH + H+ (R07618, EC 1.8.1.4). Catalysed by dihydrolipoyl dehydrogenase: Halsa_0178, Halsa_0788.
(R)-Lipoate => Lipoyl-AMP. ATP + (R)-Lipoate <=> Diphosphate + Lipoyl-AMP (R07770, EC 6.3.1.20). Catalysed by lipoate---protein ligase: Halsa_2288.
Octanoic acid => [Lipoyl-carrier protein E2]-N6-octanoyl-L-lysine. ATP + Octanoic acid + Lipoyl-carrier protein E2 <=> [Lipoyl-carrier protein E2]-N6-octanoyl-L-lysine + AMP + Diphosphate (R12429, EC 6.3.1.20). Catalysed by lipoate---protein ligase: Halsa_2288.
(R)-Lipoate => Lipoylprotein. ATP + (R)-Lipoate + Glycine cleavage system H <=> Lipoylprotein + AMP + Diphosphate (R12433, EC 6.3.1.20). Catalysed by lipoate---protein ligase: Halsa_2288.
Dihydrolipoate => Dihydrolipoyl-AMP. ATP + Dihydrolipoate <=> Dihydrolipoyl-AMP + Diphosphate (R12434). Catalysed by lipoate---protein ligase: Halsa_2288.
(R)-Lipoate => Enzyme N6-(lipoyl)lysine. ATP + (R)-Lipoate + Lipoyl-carrier protein E2 <=> Enzyme N6-(lipoyl)lysine + AMP + Diphosphate (R12449, EC 6.3.1.20). Catalysed by lipoate---protein ligase: Halsa_2288.

The pathway described above: Lipoic acid metabolism - Halanaerobium hydrogeniformans
KEGG pathway has00785
Class: Metabolism > Metabolism of cofactors and vitamins

Modules complete in this genome:
Glycine cleavage system (M00621)
Pyruvate oxidation, pyruvate => acetyl-CoA (M00307)
Lipoic acid biosynthesis, plants and bacteria, octanoyl-ACP => dihydrolipoyl-E2/H (M00881)
